NAD biosynthesis in Geminicoccaceae bacterium SCSIO 64248

Genome GCA_029814805.1 (Alphaproteobacteria); 4 of 9 orthologous groups present.

- PncB, Nicotinate phosphoribosyltransferase (COG1488; EC 6.3.4.21): P4R82_02720 (WGF88861.1, 378 aa)
- NadD, Nicotinate mononucleotide adenylyltransferase (COG1057; EC 2.7.7.18): P4R82_15400 (WGF86849.1, 237 aa)
- NadE, NAD+ synthase (COG0171; EC 6.3.1.5): P4R82_13505 (WGF86481.1, 681 aa), P4R82_16480 (WGF87056.1, 604 aa)
- PncC, Nicotinamide mononucleotide deamidase (COG1546; EC 3.5.1.42): P4R82_01035 (WGF88543.1, 162 aa), P4R82_12735 (WGF86332.1, 166 aa)
Not found in this genome: NadB (COG0029), NadA (COG0379), NadC (COG0157), NadR (COG1056), NadR3 (COG3172)
